Organism: Mohoua ochrocephala. Proteins placed by automatic annotation (unreviewed entries).

Member: gluconokinase (EC 2.7.1.12). Genes: Idnk (MOHOCH_R04175, A0A7K7XFC7)
  D-gluconate + ATP = 6-phospho-D-gluconate + ADP + H(+) [RHEA:19433]

Pathway: D-gluconate degradation (carbohydrate acid metabolism) in Mohoua ochrocephala.
